One subsystem of EMBL GEMs Cystobacter fuscus DSM 2262, a genome-scale metabolic model of Cystobacter fuscus DSM 2262: 4 reactions and 5 genes.
The model file names no subsystems; reactions are grouped by the subsystem or pathway that their identifiers have in BiGG, VMH, KEGG or MetaCyc, so a group may be only a fragment of its pathway.

- ATP + L-Glutamate + Ammonium => ADP + L-Glutamine + H+ + Phosphate in the cytosol. Glutamine synthetase (EC 6.3.1.2), encoded by WP_002632215.1.
- 2-Oxoglutarate + L-Glutamine + H+ + NADPH => 2 L-Glutamate + NADP+ in the cytosol. Glutamate synthase (NADPH) (EC 1.4.1.13), encoded by WP_002622840.1 and WP_002622841.1.
- L-Glutamate + H2O + NAD+ => 2-Oxoglutarate + H+ + NADH + Ammonium in the cytosol. Glutamate dehydrogenase  NAD (EC 1.4.1.4), encoded by WP_002626312.1 or WP_002629950.1.
- L-Glutamate + H2O + NADP+ <=> 2-Oxoglutarate + H+ + NADPH + Ammonium in the cytosol. Glutamate dehydrogenase (NADP) (EC 1.4.1.4), encoded by WP_002626312.1.

Subsystem: Glutamate metabolism